TCA cycle in Roseimicrobium ORNL1

Genome GCF_011044495.1 (Verrucomicrobiota); 12 of 16 orthologous groups present.

- GltA, Citrate synthase (COG0372; EC 2.3.3.16): G5S37_RS04045 (WP_165201093.1, 374 aa)
- AcnA, Aconitase A (COG1048; EC 4.2.1.3): G5S37_RS01860 (WP_165200196.1, 899 aa)
- Icd, Isocitrate dehydrogenase (COG0538; EC 1.1.1.42): G5S37_RS14250 (WP_165205028.1, 417 aa)
- LeuB, Isocitrate dehydrogenase (COG0473; EC 1.1.1.42): G5S37_RS09740 (WP_165203178.1, 367 aa)
- SucA, 2-oxoglutarate dehydrogenase complex, dehydrogenase (E1) component (COG0567; EC 1.2.4.2): G5S37_RS05520 (WP_165201625.1, 927 aa)
- SucD, Succinyl-CoA synthetase, alpha subunit (COG0074; EC 6.2.1.5): G5S37_RS24030 (WP_165207391.1, 302 aa)
- SucC, Succinyl-CoA synthetase, beta subunit (COG0045; EC 6.2.1.5): G5S37_RS24040 (WP_165207393.1, 394 aa)
- SdhA, Succinate dehydrogenase, flavoprotein subunit (COG1053; EC 1.3.5.1): G5S37_RS21575 (WP_165206520.1, 666 aa)
- SdhB/FrdB, Succinate dehydrogenase, Fe-S protein subunit (COG0479; EC 1.3.5.1): G5S37_RS21580 (WP_165206522.1, 265 aa)
- FumC, Fumarase hydratase, class II (COG0114; EC 4.2.1.2): G5S37_RS13720 (WP_165204826.1, 474 aa)
- Mdh, Malate dehydrogenase (COG0039; EC 1.1.1.37): G5S37_RS07710 (WP_165202402.1, 328 aa)
- AllD, Malate dehydrogenase (COG2055; EC 1.1.1.37): G5S37_RS00065 (WP_165199512.1, 372 aa)
Not found in this genome: AcnB (COG1049), IcdM (COG2838), TtdA (COG1951), FumA (COG1838)
